Siroheme biosynthesis in Paracoccus tegillarcae

Class: Porphyrin-containing compound metabolism. Proteins placed by automatic annotation (unreviewed entries).

Other members. Genes: cobA (CUV01_04840, A0A2K9EPZ0)
